Membrane Lipid Metabolism in Campylobacter volucris LMG 24379
Subsystem of EMBL GEMs Campylobacter volucris LMG 24379, a genome-scale metabolic model of Campylobacter volucris LMG 24379. It holds 27 reactions and 9 genes.
The model file names no subsystems; reactions are grouped by the subsystem or pathway that their identifiers have in BiGG, VMH, KEGG or MetaCyc, so a group may be only a fragment of its pathway.

- Tetradecenoyl-CoA (n-C14:1CoA) <=> Trans-Tetradec-2-enoyl-CoA in the cytosol. 3-cis-2-trans-enoyl-CoA isomerase (EC 5.3.3.8), encoded by WP_039665826.1.
- Hexadecenoyl-CoA (n-C16:1CoA) <=> Trans-Hexadec-2-enoyl-CoA in the cytosol. 3-cis-2-trans-enoyl-CoA isomerase (EC 5.3.3.8), encoded by WP_039665826.1.
- FAD + Palmitoyl-CoA (n-C16:0CoA) <=> FADH2 + Trans-Hexadec-2-enoyl-CoA in the cytosol. Acyl-CoA dehydrogenase (hexadecanoyl-CoA) (EC 1.3.99.3), no gene assigned.
- (S)-3-Hydroxyhexadecanoyl-CoA <=> H2O + Trans-Hexadec-2-enoyl-CoA in the cytosol. 3-hydroxyacyl-CoA dehydratase (3-hydroxyhexadecanoyl-CoA) (EC 4.2.1.74), no gene assigned.
- Octadecenoyl-CoA (n-C18:1CoA) <=> Trans-Octadec-2-enoyl-CoA in the cytosol. 3-cis-2-trans-enoyl-CoA isomerase (EC 5.3.3.8), encoded by WP_039665826.1.
- (S)-3-Hydroxyoctadecanoyl-CoA <=> H2O + Trans-Octadec-2-enoyl-CoA in the cytosol. 3-hydroxyacyl-CoA dehydratase (3-hydroxyoctadecanoyl-CoA) (EC 4.2.1.134), no gene assigned.
- (S)-3-Hydroxyhexadecanoyl-CoA + NAD+ => 3-Oxohexadecanoyl-CoA + H+ + NADH in the cytosol. 3-hydroxyacyl-CoA dehydrogenase (3-oxohexadecanoyl-CoA) (EC 1.1.1.35), encoded by WP_039665826.1.
- Acetyl-CoA + Tetradecanoyl-CoA (n-C14:0CoA) <=> 3-Oxohexadecanoyl-CoA + CoA in the cytosol. Acetyl-CoA C-acyltransferase (tetradecanoyl-CoA) (r) (EC 2.3.1.9), no gene assigned.
- (S)-3-Hydroxyoctadecanoyl-CoA + NAD+ => 3-Oxooctadecanoyl-CoA + H+ + NADH in the cytosol. 3-hydroxyacyl-CoA dehydrogenase (3-oxooctadecanoyl-CoA) (EC 1.1.1.35), encoded by WP_039665826.1.
- 3-Oxooctadecanoyl-CoA + CoA <=> Acetyl-CoA + Palmitoyl-CoA (n-C16:0CoA) in the cytosol. Acetyl-CoA acyltransferase (hexadecanoyl-CoA), (r), no gene assigned.
- Acetyl-CoA + ATP + Bicarbonate => ADP + H+ + Malonyl-CoA + Phosphate in the cytosol. Acetyl-CoA carboxylase (EC 6.4.1.2), encoded by accD [WP_039665054_1] and CVOLT_RS01425 [WP_039665124_1] and CVOLT_RS06455 [WP_039665983_1] and accB [WP_039665984_1].
- Acyl carrier protein + Malonyl-CoA <=> CoA + Malonyl-[acyl-carrier protein] in the cytosol. Malonyl-CoA-ACP transacylase (EC 2.3.1.86), encoded by fabD [WP_039665044_1].
- Acetyl-ACP + H+ + Malonyl-[acyl-carrier protein] => Acyl carrier protein + Acetoacetyl-ACP + CO2 in the cytosol. Beta-ketoacyl-ACP synthase (EC 2.3.1.86), encoded by CVOLT_RS01420 [WP_039666225_1].
- Acyl carrier protein + Acetyl-CoA <=> Acetyl-ACP + CoA in the cytosol. Acetyl-CoA ACP transacylase (EC 2.3.1.86), encoded by CVOLT_RS06520 [WP_039665996_1] or CVOLT_RS06690 [WP_039666022_1].
- Acetyl-CoA + H+ + Malonyl-[acyl-carrier protein] => Acetoacetyl-ACP + CO2 + CoA in the cytosol. Beta-ketoacyl-ACP synthase (2) (EC 2.3.1.180), encoded by CVOLT_RS06690 [WP_039666022_1].
- Acetoacetyl-CoA + H+ + NADH <=> (S)-3-Hydroxybutanoyl-CoA + NAD+ in the cytosol. 3-hydroxyacyl-CoA dehydrogenase (acetoacetyl-CoA) (EC 1.1.1.35), no gene assigned.
- (S)-3-Hydroxybutanoyl-CoA + NAD+ => Acetoacetyl-CoA + H+ + NADH in the cytosol. 3-hydroxyacyl-CoA dehydrogenase (acetoacetyl-CoA) (EC 1.1.1.35), encoded by WP_039665826.1.
- 3-Oxohexanoyl-CoA + H+ + NADH <=> (S)-3-Hydroxyhexanoyl-CoA + NAD+ in the cytosol. 3-hydroxyacyl-CoA dehydrogenase (3-oxohexanoyl-CoA) (EC 1.1.1.35), no gene assigned.
- (S)-3-Hydroxyhexanoyl-CoA + NAD+ => 3-Oxohexanoyl-CoA + H+ + NADH in the cytosol. 3-hydroxyacyl-CoA dehydrogenase (3-oxohexanoyl-CoA) (EC 1.1.1.35), encoded by WP_039665826.1.
- 3-Oxooctanoyl-CoA + H+ + NADH <=> (S)-3-Hydroxyoctanoyl-CoA + NAD+ in the cytosol. 3-hydroxyacyl-CoA dehydrogenase (3-oxooctanoyl-CoA) (EC 1.1.1.35), no gene assigned.
- (S)-3-Hydroxyoctanoyl-CoA + NAD+ => 3-Oxooctanoyl-CoA + H+ + NADH in the cytosol. 3-hydroxyacyl-CoA dehydrogenase (3-oxooctanoyl-CoA) (EC 1.1.1.35), encoded by WP_039665826.1.
- 3-Oxodecanoyl-CoA + H+ + NADH <=> (S)-3-Hydroxydecanoyl-CoA + NAD+ in the cytosol. 3-hydroxyacyl-CoA dehydrogenase (3-oxodecanoyl-CoA) (EC 1.1.1.35), no gene assigned.
- (S)-3-Hydroxydecanoyl-CoA + NAD+ => 3-Oxodecanoyl-CoA + H+ + NADH in the cytosol. 3-hydroxyacyl-CoA dehydrogenase (3-oxodecanoyl-CoA) (EC 1.1.1.35), encoded by WP_039665826.1.
- 3-Oxododecanoyl-CoA + H+ + NADH <=> (S)-3-Hydroxydodecanoyl-CoA + NAD+ in the cytosol. 3-hydroxyacyl-CoA dehydrogenase (3-oxododecanoyl-CoA) (EC 1.1.1.35), no gene assigned.
- (S)-3-Hydroxydodecanoyl-CoA + NAD+ => 3-Oxododecanoyl-CoA + H+ + NADH in the cytosol. 3-hydroxyacyl-CoA dehydrogenase (3-oxododecanoyl-CoA) (EC 1.1.1.35), encoded by WP_039665826.1.
- 3-Oxotetradecanoyl-CoA + H+ + NADH <=> (S)-3-Hydroxytetradecanoyl-CoA + NAD+ in the cytosol. 3-hydroxyacyl-CoA dehydrogenase (3-oxotetradecanoyl-CoA) (EC 1.1.1.35), no gene assigned.
- (S)-3-Hydroxytetradecanoyl-CoA + NAD+ => 3-Oxotetradecanoyl-CoA + H+ + NADH in the cytosol. 3-hydroxyacyl-CoA dehydrogenase (3-oxotetradecanoyl-CoA) (EC 1.1.1.35), encoded by WP_039665826.1.

Genes: accD, CVOLT_RS01425, CVOLT_RS06455, accB, CVOLT_RS06520, CVOLT_RS06690, WP_039665826.1, CVOLT_RS01420, fabD